Organism: Caballeronia arationis. Proteins placed by automatic annotation (unreviewed entries).

Member: L-rhamnose mutarotase (EC 5.1.3.32). Genes: rhaM (SAMN05446927_1656, A0A7Z7N1Z8)
  alpha-L-rhamnose = beta-L-rhamnose [RHEA:25584]

Pathway: L-rhamnose metabolism (carbohydrate metabolism) in Caballeronia arationis.
